A KEGG organism pathway
Organism: Metabacillus dongyingensis (Prokaryotes > Bacteria > Bacilli > Metabacillus)
Projected from a reference pathway through KEGG orthologs, so not all of it need apply to this organism.

## Reactions
  L-Tyrosine <=> 3-(4-Hydroxyphenyl)pyruvate. L-Tyrosine + 2-Oxoglutarate <=> 3-(4-Hydroxyphenyl)pyruvate + L-Glutamate (R00734, EC 2.6.1.1, 2.6.1.9). Catalysed by aspartate aminotransferase: K8L98_16290; histidinol-phosphate aminotransferase: hisC (K8L98_16430).
  3-(4-Hydroxyphenyl)pyruvate => Homogentisate. 3-(4-Hydroxyphenyl)pyruvate + Oxygen <=> Homogentisate + CO2 (R02521, EC 1.13.11.27). Catalysed by 4-hydroxyphenylpyruvate dioxygenase: hppD (K8L98_00125).
  Homogentisate => 4-Maleylacetoacetate. Homogentisate + Oxygen <=> 4-Maleylacetoacetate (R02519, EC 1.13.11.5). Catalysed by homogentisate 1,2-dioxygenase: K8L98_00140.
  Tyramine => 4-Hydroxyphenylacetaldehyde. Tyramine + H2O + Oxygen <=> 4-Hydroxyphenylacetaldehyde + Ammonia + Hydrogen peroxide (R02382, EC 1.4.3.4). Catalysed by monoamine oxidase: K8L98_11455.
  4-Hydroxyphenylacetate => 3,4-Dihydroxyphenylacetate. 4-Hydroxyphenylacetate + Oxygen + NADH + H+ <=> 3,4-Dihydroxyphenylacetate + NAD+ + H2O (R02698, EC 1.14.14.9). Catalysed by 4-hydroxyphenylacetate 3-monooxygenase: hpaB (K8L98_21235).
  Dopamine => 3,4-Dihydroxyphenylacetaldehyde. Dopamine + H2O + Oxygen <=> 3,4-Dihydroxyphenylacetaldehyde + Ammonia + Hydrogen peroxide (R04300, EC 1.4.3.4). Catalysed by monoamine oxidase: K8L98_11455.
  3-Methoxytyramine => 3-Methoxy-4-hydroxyphenylacetaldehyde. 3-Methoxytyramine + H2O + Oxygen <=> 3-Methoxy-4-hydroxyphenylacetaldehyde + Hydrogen peroxide + Ammonia (R04890, EC 1.4.3.4). Catalysed by monoamine oxidase: K8L98_11455.
  L-Noradrenaline => 3,4-Dihydroxymandelaldehyde. L-Noradrenaline + H2O + Oxygen <=> 3,4-Dihydroxymandelaldehyde + Ammonia + Hydrogen peroxide (R02532, EC 1.4.3.4). Catalysed by monoamine oxidase: K8L98_11455.
  L-Normetanephrine => 3-Methoxy-4-hydroxyphenylglycolaldehyde. L-Normetanephrine + H2O + Oxygen <=> 3-Methoxy-4-hydroxyphenylglycolaldehyde + Ammonia + Hydrogen peroxide (R04893, EC 1.4.3.4). Catalysed by monoamine oxidase: K8L98_11455.
  L-Adrenaline => 3,4-Dihydroxymandelaldehyde. L-Adrenaline + H2O + Oxygen <=> 3,4-Dihydroxymandelaldehyde + Methylamine + Hydrogen peroxide (R02919, EC 1.4.3.4). Catalysed by monoamine oxidase: K8L98_11455.
  L-Metanephrine => 3-Methoxy-4-hydroxyphenylglycolaldehyde. L-Metanephrine + H2O + Oxygen <=> 3-Methoxy-4-hydroxyphenylglycolaldehyde + Hydrogen peroxide + Methylamine (R04894, EC 1.4.3.4). Catalysed by monoamine oxidase: K8L98_11455.
  3-Hydroxyphenylacetate => 3,4-Dihydroxyphenylacetate. 3-Hydroxyphenylacetate + Oxygen + NADH + H+ <=> 3,4-Dihydroxyphenylacetate + NAD+ + H2O (R03299, EC 1.14.14.9). Catalysed by 4-hydroxyphenylacetate 3-monooxygenase: hpaB.
  3,4-Dihydroxyphenylethyleneglycol <=> 3,4-Dihydroxymandelaldehyde. 3,4-Dihydroxyphenylethyleneglycol + NAD+ <=> 3,4-Dihydroxymandelaldehyde + NADH + H+ (R04880, EC 1.1.1.1). Catalysed by S-(hydroxymethyl)glutathione dehydrogenase / alcohol dehydrogenase: K8L98_06810.

This pathway is Tyrosine metabolism - Metabacillus dongyingensis.
KEGG pathway mdg00350
Class: Metabolism > Amino acid metabolism
